Pathway: Other types of O-glycan biosynthesis - Lutra lutra (Eurasian river otter)
KEGG pathway llv00514
Organism: Lutra lutra (Eurasian river otter) (Eukaryotes > Animals > Mammals > Carnivora)
Projected from a reference pathway through KEGG orthologs, so not all of it need apply to this organism.
Class: Metabolism > Glycan biosynthesis and metabolism

Reactions:
- UDP-alpha-D-galactose + Procollagen 5-hydroxy-L-lysine <=> UDP + 5-(D-Galactosyloxy)-L-lysine-procollagen (R03380, EC 2.4.1.50). Catalysed by collagen beta-1,O-galactosyltransferase: COLGALT1 (125082486), COLGALT2 (125085637); lysyl hydroxylase/galactosyltransferase/glucosyltransferase: PLOD3 (125090429).
- UDP-glucose + 5-(D-Galactosyloxy)-L-lysine-procollagen <=> UDP + 1,2-D-Glucosyl-5-D-(galactosyloxy)-L-lysine-procollagen (R04491, EC 2.4.1.66). Catalysed by lysyl hydroxylase/galactosyltransferase/glucosyltransferase: PLOD3.
- UDP-N-acetyl-D-galactosamine + [Protein]-L-serine <=> UDP + Tn antigen (R05907, EC 2.4.1.41). Catalysed by polypeptide N-acetylgalactosaminyltransferase: GALNT18 (125078531), GALNT11 (125080570), GALNTL5 (125080571), GALNT1 (125082029), GALNT9 (125082668), GALNT12 (125083814), GALNT2 (125084507), 125090281, 125090286, GALNT17 (125091038), GALNTL6 (125092905), GALNT7 (125092910), GALNT13 (125095401), GALNT3 (125095500), GALNT5 (125096261), GALNT10 (125100270), GALNT16 (125104043), GALNT15 (125104722), GALNT6 (125106511), GALNT4 (125106550), GALNT8 (125106851), GALNT14 (125109749).
- UDP-D-galactose + Tn antigen <=> UDP + Thomsen-Friedenreich antigen (R05908, EC 2.4.1.122). Catalysed by glycoprotein-N-acetylgalactosamine 3-beta-galactosyltransferase: C1GALT1 (125080428).
- Dolichyl phosphate D-mannose + [Protein]-L-serine <=> Dolichyl phosphate + G13027 (R07620, EC 2.4.1.109). Catalysed by dolichyl-phosphate-mannose-protein mannosyltransferase: POMT1 (125083393), POMT2 (125103945).
- UDP-D-xylose + G13051 <=> UDP + G03532 (R09290, EC 2.4.2.42). Catalysed by UDP-D-xylose:beta-D-glucoside alpha-1,3-D-xylosyltransferase: GXYLT1 (125106760), GXYLT2 (125109664).
- GDP-L-fucose + [Protein]-L-serine <=> GDP + G13052 (R09295, EC 2.4.1.221). Catalysed by peptide-O-fucosyltransferase: POFUT2 (125093275), POFUT1 (125108594).
- UDP-N-acetyl-D-glucosamine + G13052 <=> UDP + G13053 (R09296, EC 2.4.1.222). Catalysed by fringe: RFNG (125087730), LFNG (125090538), MFNG (125106480).
- CMP-N-acetylneuraminate + G13054 <=> CMP + G05914 (R09297, EC 2.4.3.6). Catalysed by N-acetyllactosaminide alpha-2,3-sialyltransferase (sialyltransferase 6): ST3GAL3 (125098477).
- CMP-N-acetylneuraminate + G13054 <=> CMP + G10982 (R09298, EC 2.4.3.1). Catalysed by beta-galactoside alpha-2,6-sialyltransferase (sialyltransferase 1): ST6GAL1 (125101930); beta-galactoside alpha-2,6-sialyltransferase (sialyltransferase 2): ST6GAL2 (125109621).
- UDP-D-galactose + G13053 <=> UDP + G13054 (R09299, EC 2.4.1.-). Catalysed by beta-1,4-galactosyltransferase 1: B4GALT1 (125083661); beta-1,4-galactosyltransferase 2: B4GALT2 (125098178); beta-1,4-galactosyltransferase 3: B4GALT3 (125085767).
- UDP-N-acetyl-D-glucosamine + [Protein]-L-serine <=> UDP + G12573 (R09304, EC 2.4.1.255). Catalysed by protein O-GlcNAc transferase: OGT (125091424); EGF domain-specific O-GlcNAc transferase: EOGT (125109984).
- UDP-D-glucose + [Protein]-L-serine <=> UDP + G13051 (R09315, EC 2.4.1.376). Catalysed by EGF-domain serine glucosyl/xylosyltransferase: POGLUT1 (125097742).
- UDP-D-glucose + G13052 <=> UDP + G10981 (R09316, EC 2.4.1.-). Catalysed by UDP-glucose:O-linked fucose beta-1,3-glucosyltransferase: B3GLCT (125096279).
- UDP-D-xylose + G03532 <=> UDP + G10913 (R12637, EC 2.4.2.62). Catalysed by xylosyl alpha-1,3-xylosyltransferase: XXYLT1 (125102375).

Other genes on the map:
- POFUT3 (125092603): alpha-(1,3)-fucosyltransferase 10 isoform X1 [K09669; EC 2.4.1.221]
- POFUT4 (125084663): alpha-(1,3)-fucosyltransferase 11 isoform X1 [K11257; EC 2.4.1.221]
